Valine, leucine and isoleucine degradation in Porphyrobacter cryptus DSM 12079
Subsystem of EMBL GEMs Porphyrobacter cryptus DSM 12079, a genome-scale metabolic model of Porphyrobacter cryptus DSM 12079. It holds 5 reactions and 2 genes.
The model file names no subsystems; reactions are grouped by the subsystem or pathway that their identifiers have in BiGG, VMH, KEGG or MetaCyc, so a group may be only a fragment of its pathway.

1. 3-hydroxyacyl-CoA dehydratase (3-hydroxyisobutyryl-CoA) (mitochondria) (ECOAH12), EC 4.2.1.17
   H2O + 2-Methylprop-2-enoyl-CoA => (S)-3-Hydroxyisobutyryl-CoA  (cytosol)

2. 2 Methylprop 2 enoyl CoA  2 Methylbut 2 enoyl CoA (ECOAH9ir), EC 4.2.1.17
   H2O + Trans-2-Methylbut-2-enoyl-CoA <=> (S)-3-Hydroxy-2-methylbutyryl-CoA  (cytosol)
   Genes: WP_027444311.1

3. 3 hydroxyacyl CoA dehydrogenase  2 Methylacetoacetyl CoA (HACD9), EC 1.1.1.35
   Nicotinamide adenine dinucleotide + (S)-3-Hydroxy-2-methylbutyryl-CoA <=> H+ + Nicotinamide adenine dinucleotide - reduced + 2-Methyl-3-acetoacetyl-CoA  (cytosol)

4. 2-Methylacetyl-CoA thiolase (MACCOAT), EC 2.3.1.9
   Coenzyme A + 2-Methyl-3-acetoacetyl-CoA => Acetyl-CoA + Propanoyl-CoA  (cytosol)
   Genes: WP_027443472.1

5. 2-oxoisovalerate dehydrogenase (acylating; 3-methyl-2-oxopentanoate) (OIVD3), EC 1.2.1.25
   (S)-3-Methyl-2-oxopentanoate + Coenzyme A + Nicotinamide adenine dinucleotide => CO2 + Nicotinamide adenine dinucleotide - reduced + 2-Methylbutanoyl-CoA  (cytosol)

Genes: WP_027444311.1, WP_027443472.1